# Riboflavin metabolism - Thermodesulfobacterium geofontis
KEGG pathway top00740
Organism: Thermodesulfobacterium geofontis (Prokaryotes > Bacteria > Thermodesulfobacteriota > Thermodesulfobacterium)
Projected from a reference pathway through KEGG orthologs, so not all of it need apply to this organism.
Class: Metabolism > Metabolism of cofactors and vitamins

## Riboflavin biosynthesis, plants and bacteria, GTP => riboflavin/FMN/FAD (module M00125, partly present)
1) GTP => 2,5-Diamino-6-(5-phospho-D-ribosylamino)pyrimidin-4(3H)-one. GTP + 4 H2O <=> Formate + 2,5-Diamino-6-(5-phospho-D-ribosylamino)pyrimidin-4(3H)-one + 2 Orthophosphate (R00425, EC 3.5.4.25). Catalysed by 3,4-dihydroxy 2-butanone 4-phosphate synthase / GTP cyclohydrolase II: TOPB45_0960.
2) 2,5-Diamino-6-(5-phospho-D-ribosylamino)pyrimidin-4(3H)-one => 5-Amino-6-(5'-phosphoribosylamino)uracil. 2,5-Diamino-6-(5-phospho-D-ribosylamino)pyrimidin-4(3H)-one + H2O <=> 5-Amino-6-(5'-phosphoribosylamino)uracil + Ammonia (R03459, EC 3.5.4.26). Catalysed by diaminohydroxyphosphoribosylaminopyrimidine deaminase / 5-amino-6-(5-phosphoribosylamino)uracil reductase: TOPB45_0157.
3) 5-Amino-6-(5'-phosphoribosylamino)uracil => 5-Amino-6-(5'-phospho-D-ribitylamino)uracil. 5-Amino-6-(5'-phospho-D-ribitylamino)uracil + NADP+ <=> 5-Amino-6-(5'-phosphoribosylamino)uracil + NADPH + H+ (R03458, EC 1.1.1.193). Catalysed by diaminohydroxyphosphoribosylaminopyrimidine deaminase / 5-amino-6-(5-phosphoribosylamino)uracil reductase: TOPB45_0157.
4) 5-Amino-6-(5'-phospho-D-ribitylamino)uracil => 5-Amino-6-(1-D-ribitylamino)uracil. Reaction R07280. No gene is listed for this step.
5) New starting compound: D-Ribulose 5-phosphate => L-3,4-Dihydroxybutan-2-one 4-phosphate. D-Ribulose 5-phosphate <=> L-3,4-Dihydroxybutan-2-one 4-phosphate + Formate (R07281, EC 4.1.99.12). Catalysed by 3,4-dihydroxy 2-butanone 4-phosphate synthase / GTP cyclohydrolase II: TOPB45_0960.
6) 5-Amino-6-(1-D-ribitylamino)uracil + L-3,4-Dihydroxybutan-2-one 4-phosphate => 6,7-Dimethyl-8-(D-ribityl)lumazine. 5-Amino-6-(1-D-ribitylamino)uracil + L-3,4-Dihydroxybutan-2-one 4-phosphate <=> 6,7-Dimethyl-8-(D-ribityl)lumazine + 2 H2O + Orthophosphate (R04457, EC 2.5.1.78). Catalysed by 6,7-dimethyl-8-ribityllumazine synthase: TOPB45_0106.
7) 6,7-Dimethyl-8-(D-ribityl)lumazine => Riboflavin. 2 6,7-Dimethyl-8-(D-ribityl)lumazine <=> Riboflavin + 5-Amino-6-(1-D-ribitylamino)uracil (R00066, EC 2.5.1.9). Catalysed by riboflavin synthase: TOPB45_0622.
8) Riboflavin => FMN. ATP + Riboflavin <=> ADP + FMN (R00549, EC 2.7.1.26). Catalysed by riboflavin kinase / FMN adenylyltransferase: TOPB45_0532.
9) FMN => FAD. ATP + FMN <=> Diphosphate + FAD (R00161, EC 2.7.7.2). Catalysed by riboflavin kinase / FMN adenylyltransferase: TOPB45_0532.

## Further reactions
  2,5-Diamino-6-(5-phospho-D-ribosylamino)pyrimidin-4(3H)-one => 2,5-Diamino-6-(5-phospho-D-ribitylamino)pyrimidin-4(3H)-one. 2,5-Diamino-6-(5-phospho-D-ribosylamino)pyrimidin-4(3H)-one + NADH + H+ <=> 2,5-Diamino-6-(5-phospho-D-ribitylamino)pyrimidin-4(3H)-one + NAD+ (R09375, EC 1.1.1.302). Catalysed by 2,5-diamino-6-(ribosylamino)-4(3H)-pyrimidinone 5'-phosphate reductase: TOPB45_0639.
  2,5-Diamino-6-(5-phospho-D-ribosylamino)pyrimidin-4(3H)-one => 2,5-Diamino-6-(5-phospho-D-ribitylamino)pyrimidin-4(3H)-one. 2,5-Diamino-6-(5-phospho-D-ribosylamino)pyrimidin-4(3H)-one + NADPH + H+ <=> 2,5-Diamino-6-(5-phospho-D-ribitylamino)pyrimidin-4(3H)-one + NADP+ (R09376, EC 1.1.1.302). Catalysed by 2,5-diamino-6-(ribosylamino)-4(3H)-pyrimidinone 5'-phosphate reductase: TOPB45_0639.
  Dimethylallyl phosphate + Reduced FMN => Prenylated FMNH2. Dimethylallyl phosphate + Reduced FMN <=> Prenylated FMNH2 + Orthophosphate (R11225, EC 2.5.1.129). Catalysed by flavin prenyltransferase: TOPB45_1463.

## Compounds on the reference map, across all species
FAD; GTP; FMN; D-Ribulose 5-phosphate; Dimethylallyl diphosphate; Riboflavin; Ribitol; Reduced riboflavin; 5-Amino-6-(5'-phosphoribosylamino)uracil; 2,5-Diamino-6-(5-phospho-D-ribosylamino)pyrimidin-4(3H)-one; FADH2; Prenol; Lumichrome; Reduced FMN; Dimethylbenzimidazole; 6,7-Dimethyl-8-(D-ribityl)lumazine; 5-Amino-6-(5'-phospho-D-ribitylamino)uracil; 5-Amino-6-(1-D-ribitylamino)uracil; 7-Hydroxy-6-methyl-8-ribityllumazine; L-3,4-Dihydroxybutan-2-one 4-phosphate; 2-Amino-5-formylamino-6-(5-phospho-D-ribosylamino)pyrimidin-4(3H)-one; 2,5-Diamino-6-(5-phospho-D-ribitylamino)pyrimidin-4(3H)-one; Dimethylallyl phosphate; Prenylated FMNH2

## Related pathways
  Pentose phosphate pathway; Pentose and glucuronate interconversions; Purine metabolism; Porphyrin metabolism; Terpenoid backbone biosynthesis
